Organism: Cardamine hirsuta
Source: MapMan bin assignment (PLAZA 5.0)

Subgroup 1 (324):
CARHR271480, CARHR039230, CARHR114860, CARHR226520, CARHR128350, CARHR242180, CARHR065080, CARHR156180, CARHR069940, CARHR171870, CARHR155850, CARHR017700, CARHR233950, CARHR068300, CARHR279930, CARHR130190, CARHR144300, CARHR069970, CARHR018580, CARHR184810, CARHR291440, CARHR091970, CARHR166690, CARHR123420, CARHR116080,
CARHR210170, CARHR214840, CARHR140190, CARHR094780, CARHR172120, CARHR276250, CARHR206700, CARHR010720, CARHR202930, CARHR212180, CARHR060730, CARHR256190, CARHR186030, CARHR156500, CARHR045210, CARHR108050, CARHR061810, CARHR005440, CARHR263010, CARHR065060, CARHR236110, CARHR021220, CARHR202920, CARHR164830, CARHR114370,
CARHR212230, CARHR220580, CARHR034130, CARHR080650, CARHR134560, CARHR125340, CARHR087440, CARHR214860, CARHR239340, CARHR164730, CARHR141290, CARHR019900, CARHR017870, CARHR277670, CARHR269780, CARHR145360, CARHR180180, CARHR246550, CARHR265060, CARHR067670, CARHR045560, CARHR044110, CARHR134720, CARHR289240, CARHR243810,
CARHR155190, CARHR103750, CARHR251870, CARHR184540, CARHR226490, CARHR260160, CARHR105820, CARHR089180, CARHR137410, CARHR031710, CARHR142970, CARHR068840, CARHR245220, CARHR273920, CARHR281090, CARHR181030, CARHR094080, CARHR039850, CARHR235980, CARHR177510, CARHR022840, CARHR266930, CARHR095440, CARHR248390, CARHR168360,
CARHR047070, CARHR099250, CARHR281100, CARHR118700, CARHR088380, CARHR210440, CARHR031740, CARHR208190, CARHR274240, CARHR172960, CARHR017360, CARHR153960, CARHR207450, CARHR244550, CARHR158880, CARHR184780, CARHR112330, CARHR150120, CARHR150200, CARHR134060, CARHR145200, CARHR060430, CARHR236670, CARHR155370, CARHR130160,
CARHR005420, CARHR155290, CARHR210150, CARHR155860, CARHR024310, CARHR026540, CARHR171490, CARHR202660, CARHR068190, CARHR272990, CARHR266140, CARHR254690, CARHR072770, CARHR082020, CARHR125160, CARHR079540, CARHR269110, CARHR211880, CARHR278960, CARHR065200, CARHR062220, CARHR181150, CARHR193910, CARHR174850, CARHR092250,
CARHR252230, CARHR260150, CARHR261240, CARHR099240, CARHR043420, CARHR222630, CARHR198890, CARHR256670, CARHR074090, CARHR044500, CARHR023410, CARHR170530, CARHR072450, CARHR162220, CARHR238300, CARHR125450, CARHR252250, CARHR276720, CARHR257870, CARHR272730, CARHR251390, CARHR150110, CARHR172040, CARHR214750, CARHR279110,
CARHR171800, CARHR273840, CARHR294330, CARHR084240, CARHR259180, CARHR052760, CARHR014840, CARHR241670, CARHR251950, CARHR135950, CARHR214830, CARHR124090, CARHR212920, CARHR026690, CARHR048330, CARHR076850, CARHR276340, CARHR143810, CARHR141440, CARHR223860, CARHR261970, CARHR276320, CARHR089170, CARHR131660, CARHR242400,
CARHR253600, CARHR129160, CARHR137100, CARHR244740, CARHR031980, CARHR027340, CARHR002740, CARHR149180, CARHR206730, CARHR195580, CARHR096010, CARHR013570, CARHR232640, CARHR027490, CARHR143090, CARHR066830, CARHR094170, CARHR205880, CARHR137120, CARHR077560, CARHR094350, CARHR084210, CARHR212980, CARHR257380, CARHR058710,
CARHR080850, CARHR281680, CARHR168350, CARHR084190, CARHR277660, CARHR128070, CARHR063910, CARHR047400, CARHR110510, CARHR036200, CARHR162940, CARHR269340, CARHR214670, CARHR086390, CARHR028670, CARHR212330, CARHR139570, CARHR021250, CARHR214810, CARHR277890, CARHR292310, CARHR075270, CARHR141800, CARHR211310, CARHR256690,
CARHR019870, CARHR121980, CARHR210110, CARHR017710, CARHR025130, CARHR120650, CARHR082010, CARHR107570, CARHR204280, CARHR023700, CARHR240570, CARHR129480, CARHR067630, CARHR057090, CARHR285640, CARHR014680, CARHR079940, CARHR194230, CARHR014610, CARHR090030, CARHR111300, CARHR071940, CARHR234160, CARHR060100, CARHR039220,
CARHR244210, CARHR260170, CARHR108310, CARHR059580, CARHR235150, CARHR047330, CARHR206690, CARHR280270, CARHR261850, CARHR255210, CARHR231420, CARHR137400, CARHR036270, CARHR156800, CARHR150220, CARHR022870, CARHR013050, CARHR224660, CARHR235580, CARHR249600, CARHR107620, CARHR044900, CARHR109240, CARHR032920, CARHR125480,
CARHR129580, CARHR224640, CARHR272430, CARHR129150, CARHR130300, CARHR094180, CARHR122000, CARHR165390, CARHR088040, CARHR074840, CARHR003690, CARHR001900, CARHR173350, CARHR162340, CARHR114850, CARHR096110, CARHR215440, CARHR073030, CARHR278630, CARHR214760, CARHR141030, CARHR281080, CARHR095480, CARHR058600

SUMO (17):
CARHR008810, CARHR044270, CARHR044280, CARHR060870, CARHR090130, CARHR112390, CARHR126660, CARHR150570, CARHR168180, CARHR232340, CARHR234460, CARHR257690, CARHR268520, CARHR268530, CARHR269230, CARHR274090, CARHR287630

RUB/NEDD8 (10):
CARHR193770, CARHR030810, CARHR087290, CARHR192230, CARHR245160, CARHR153790, CARHR126230, CARHR129860, CARHR004640, CARHR109200

HUB (2):
CARHR284900, CARHR150790

MUB (12):
CARHR022400, CARHR046700, CARHR071360, CARHR076020, CARHR082990, CARHR107000, CARHR148150, CARHR197860, CARHR232380, CARHR235660, CARHR266340, CARHR269520

UFM (4):
CARHR071220, CARHR027130, CARHR004850, CARHR154660

URM (1):
CARHR140920

Cullin-based ubiquitylation complexes (139):
CARHR011000, CARHR265820, CARHR164040, CARHR040340, CARHR045440, CARHR250860, CARHR176710, CARHR141620, CARHR043310, CARHR135560, CARHR227680, CARHR126880, CARHR036030, CARHR273110, CARHR263030, CARHR178880, CARHR010350, CARHR024190, CARHR280380, CARHR192230, CARHR171760, CARHR253830, CARHR259500, CARHR141220, CARHR242270,
CARHR277380, CARHR020650, CARHR216300, CARHR280150, CARHR175620, CARHR166590, CARHR255480, CARHR284690, CARHR145090, CARHR159150, CARHR022150, CARHR077790, CARHR005210, CARHR164020, CARHR153790, CARHR245980, CARHR094100, CARHR110860, CARHR244330, CARHR237390, CARHR080710, CARHR286680, CARHR039150, CARHR145520, CARHR005620,
CARHR249120, CARHR052170, CARHR175580, CARHR090320, CARHR194000, CARHR095370, CARHR294200, CARHR070540, CARHR253870, CARHR041250, CARHR171910, CARHR202350, CARHR228170, CARHR011490, CARHR256640, CARHR191840, CARHR263160, CARHR164560, CARHR186520, CARHR021800, CARHR054340, CARHR029230, CARHR280220, CARHR000710, CARHR243450,
CARHR071560, CARHR030490, CARHR239740, CARHR107340, CARHR099880, CARHR145510, CARHR094110, CARHR150000, CARHR080760, CARHR171900, CARHR025050, CARHR246000, CARHR280110, CARHR197630, CARHR013890, CARHR164380, CARHR141530, CARHR131210, CARHR136260, CARHR171680, CARHR041700, CARHR212080, CARHR166390, CARHR252520, CARHR277000,
CARHR022160, CARHR041260, CARHR126890, CARHR253390, CARHR225180, CARHR045290, CARHR253860, CARHR069500, CARHR139790, CARHR159050, CARHR288810, CARHR259990, CARHR253610, CARHR130670, CARHR062660, CARHR059640, CARHR051300, CARHR182940, CARHR126420, CARHR002310, CARHR166380, CARHR173360, CARHR088220, CARHR253850, CARHR252160,
CARHR280510, CARHR036670, CARHR002350, CARHR284790, CARHR162060, CARHR271670, CARHR197880, CARHR253820, CARHR253260, CARHR145480, CARHR238520, CARHR157140, CARHR022570, CARHR145500

MapMan bin: Protein homeostasis > ubiquitin-proteasome system > ubiquitin-fold protein conjugation
Identifier: 19.2.2
Parent bin: Protein homeostasis > ubiquitin-proteasome system
Child terms with annotated genes: Protein homeostasis > ubiquitin-proteasome system > ubiquitin-fold protein conjugation > ubiquitin conjugation (ubiquitylation) (324); Protein homeostasis > ubiquitin-proteasome system > ubiquitin-fold protein conjugation > SUMO conjugation (sumoylation) (17); Protein homeostasis > ubiquitin-proteasome system > ubiquitin-fold protein conjugation > RUB/NEDD8 conjugation (neddylation) (10); Protein homeostasis > ubiquitin-proteasome system > ubiquitin-fold protein conjugation > HUB conjugation (2); Protein homeostasis > ubiquitin-proteasome system > ubiquitin-fold protein conjugation > MUB conjugation (12); Protein homeostasis > ubiquitin-proteasome system > ubiquitin-fold protein conjugation > UFM conjugation (4); Protein homeostasis > ubiquitin-proteasome system > ubiquitin-fold protein conjugation > URM conjugation (1); Protein homeostasis > ubiquitin-proteasome system > ubiquitin-fold protein conjugation > Cullin-based ubiquitylation complexes (139)
